Organism: Solanum tuberosum
Source: MapMan bin assignment (Mercator4 v7, UniTato)

Genes assigned to this bin (2):
- Soltu.DM.09G000900
- Soltu.DM.09G011700

MapMan bin: 2 > 4 > 2 > 3
Identifier: 2.4.2.3
Parent bin: Cellular respiration > oxidative phosphorylation > alternative NAD(P)H dehydrogenase activities
